L-proline biosynthesis in Priestia aryabhattai

Class: Amino-acid biosynthesis. Proteins placed by automatic annotation (unreviewed entries).

Sub-pathway: L-glutamate 5-semialdehyde from L-glutamate
Step 1 of 2: glutamate 5-kinase (EC 2.7.2.11). Genes: proB (HNP21_001466, A0A7W3N8J6), proB (HNP21_004374, A0A7W3RGL5)
  L-glutamate + ATP = L-glutamyl 5-phosphate + ADP [RHEA:14877]
Step 2 of 2: glutamate-5-semialdehyde dehydrogenase (EC 1.2.1.41). Genes: proA (HNP21_001465, A0A7W3N8N8), proA (HNP21_004375, A0A7W3RGJ8), proA (HNP21_005164, A0A7W3RH47)
  L-glutamate 5-semialdehyde + phosphate + NADP(+) = L-glutamyl 5-phosphate + NADPH + H(+) [RHEA:19541]

Sub-pathway: L-glutamate 5-semialdehyde from L-ornithine
Step 1 of 1: ornithine aminotransferase (EC 2.6.1.13). Genes: rocD (HNP21_002011, A0A7W3N9P7)
  a 2-oxocarboxylate + L-ornithine = L-glutamate 5-semialdehyde + an L-alpha-amino acid [RHEA:13877]

Sub-pathway: L-proline from L-glutamate 5-semialdehyde
Step 1 of 1: pyrroline-5-carboxylate reductase (EC 1.5.1.2). Genes: proC (HNP21_001467, A0A7W3N8K2), proC (HNP21_001747, A0A7W3REU3)
  L-proline + NAD(+) = (S)-1-pyrroline-5-carboxylate + NADH + 2 H(+) [RHEA:14105]
  L-proline + NADP(+) = (S)-1-pyrroline-5-carboxylate + NADPH + 2 H(+) [RHEA:14109]
Step 1 of 1: pyrroline-5-carboxylate reductase (EC 1.5.1.2). Genes: proC (HNP21_003445, A0A7W3NCA2), proC (HNP21_003605, A0A7W3NCM0)
  L-proline + NADP(+) = (S)-1-pyrroline-5-carboxylate + NADPH + 2 H(+) [RHEA:14109]
  L-proline + NAD(+) = (S)-1-pyrroline-5-carboxylate + NADH + 2 H(+) [RHEA:14105]
